EMBL GEMs Romboutsia lituseburensis DSM 797: Inorganic Ion Transport and Metabolism
Organism: Romboutsia lituseburensis DSM 797
20 reactions and 18 genes.
The model file names no subsystems; reactions are grouped by the subsystem or pathway that their identifiers have in BiGG, VMH, KEGG or MetaCyc, so a group may be only a fragment of its pathway.

reaction | equation | compartment | EC | gene rule | PMID
Calcium / sodium antiporter (1:1) | Calcium [cytosol] + Sodium [periplasm] ⇌ Sodium [cytosol] + Calcium [periplasm] | several | - | WP_092724499.1 or WP_092726654.1 | -
Chloride transport out via proton antiport (2:1) (periplasm) | H+ [cytosol] + 2 Chloride [periplasm] → 2 Chloride [cytosol] + H+ [periplasm] | several | - | WP_092726642.1 | -
Cobalt (Co+2) transport out via proton antiport (periplasm) | Co2+ [cytosol] + H+ [periplasm] → H+ [cytosol] + Co2+ [periplasm] | several | - | WP_092725158.1 | -
Copper transport in via permease (no H+) | Cu2+ [periplasm] → Cu2+ [cytosol] | several | - | - | -
Potassium ABC transporter (periplasm) | ATP [cytosol] + H2O [cytosol] + Potassium [periplasm] → ADP [cytosol] + H+ [cytosol] + Potassium [cytosol] + Phosphate [cytosol] | several | 3.6.3.12 | WP_092724767.1 and WP_092724768.1 and WP_092724769.1 | -
Potassium transport in via proton symport (periplasm) | H+ [periplasm] + Potassium [periplasm] → H+ [cytosol] + Potassium [cytosol] | several | - | WP_092725734.1 or WP_092727548.1 | -
Magnesium (Mg+2) ABC transporter (ubtake, periplasm) | ATP [cytosol] + H2O [cytosol] + Magnesium [periplasm] → ADP [cytosol] + H+ [cytosol] + Magnesium [cytosol] + Phosphate [cytosol] | several | 3.6.3.2 | WP_092722713.1 or WP_092725522.1 or WP_092725808.1 or WP_092726865.1 | -
Manganese (Mn+2) transport out via proton antiport (periplasm) | Mn2+ [cytosol] + H+ [periplasm] → H+ [cytosol] + Mn2+ [periplasm] | several | - | WP_092725158.1 | -
Sodium transport out via proton antiport (cytoplasm to periplasm) | Sodium [cytosol] + H+ [periplasm] → H+ [cytosol] + Sodium [periplasm] | several | - | WP_092722874.1 | -
Ammonia reversible transport (periplasm) | Ammonium [periplasm] ⇌ Ammonium [cytosol] | several | - | none (spontaneous) | -
Nitrite transport in via proton symport, reversible (periplasm) | H+ [periplasm] + Nitrite [periplasm] ⇌ H+ [cytosol] + Nitrite [cytosol] | several | - | WP_092722407.1 | -
Sulfate transport in via proton symport (periplasm to cytoplasm) | H+ [periplasm] + Sulfate [periplasm] → H+ [cytosol] + Sulfate [cytosol] | several | - | WP_092723130.1 | -
Zinc (Zn+2) ABC transporter, efflux (periplasm) | ATP [cytosol] + H2O [cytosol] + Zinc [cytosol] → ADP [cytosol] + H+ [cytosol] + Phosphate [cytosol] + Zinc [periplasm] | several | 3.6.3.5 | WP_092727328.1 | -
Zinc (Zn+2) transport out via proton antiport (periplasm) | Zinc [cytosol] + H+ [periplasm] → H+ [cytosol] + Zinc [periplasm] | several | - | WP_092725158.1 | -
Cadmium (Cd+2) transport out via proton antiport (periplasm) | Cadmium [cytosol] + H+ [periplasm] → H+ [cytosol] + Cadmium [periplasm] | several | - | WP_092725158.1 | -
Cadmium (+2) transport in via permease (no H+) | Cadmium [periplasm] → Cadmium [cytosol] | several | - | - | -
Iron (II) transport via ABC system (periplasm) | ATP [cytosol] + H2O [cytosol] + Fe2+ [periplasm] → ADP [cytosol] + Fe2+ [cytosol] + H+ [cytosol] + Phosphate [cytosol] | several | - | WP_092725870.1 | -
Iron (Fe+2) transport out via proton antiport (periplasm) | Fe2+ [cytosol] + H+ [periplasm] → H+ [cytosol] + Fe2+ [periplasm] | several | - | WP_092725158.1 | -
Nickle (Ni+2) transport out via proton antiport (periplasm) | Nickel [cytosol] + H+ [periplasm] → H+ [cytosol] + Nickel [periplasm] | several | - | WP_092725158.1 | -
Nickel transport via ABC system (uptake, periplasm) | ATP [cytosol] + H2O [cytosol] + Nickel [periplasm] → ADP [cytosol] + H+ [cytosol] + Nickel [cytosol] + Phosphate [cytosol] | several | 3.6.3.24 | WP_092725808.1 | -

Genes: WP_092724499.1, WP_092726654.1, WP_092725158.1, WP_092726642.1, WP_092725870.1, WP_092724767.1, WP_092724768.1, WP_092724769.1, WP_092725734.1, WP_092727548.1, WP_092722713.1, WP_092725522.1, WP_092725808.1, WP_092726865.1, WP_092722874.1, WP_092722407.1, WP_092723130.1, WP_092727328.1